Organism: Hyaloscypha bicolor E. Proteins placed by automatic annotation (unreviewed entries).

Sub-pathway: lanosterol from farnesyl diphosphate
Step 1 of 3: squalene synthase (EC 2.5.1.21). Genes: K444DRAFT_647433 (A0A2J6SK52)
  2 (2E,6E)-farnesyl diphosphate + NADPH + H(+) = squalene + 2 diphosphate + NADP(+) [RHEA:32295]
  2 (2E,6E)-farnesyl diphosphate + NADH + H(+) = squalene + 2 diphosphate + NAD(+) [RHEA:32299]
Step 2 of 3: squalene monooxygenase (EC 1.14.14.17). Genes: K444DRAFT_618670 (A0A2J6STW0)
  squalene + reduced [NADPH--hemoprotein reductase] + O2 = (S)-2,3-epoxysqualene + oxidized [NADPH--hemoprotein reductase] + H2O + H(+) [RHEA:25282]

Pathway: lanosterol biosynthesis (terpene metabolism) in Hyaloscypha bicolor E.
